# Oxidative phosphorylation - Brevibacillus laterosporus
KEGG pathway blr00190
Organism: Brevibacillus laterosporus (Prokaryotes > Bacteria > Bacilli > Brevibacillus)
Genes are placed on KEGG's reference pathway by orthology. The organism may not use every step.
Class: Metabolism > Energy metabolism

## Reactions
- Succinate + Quinone => Fumarate + Hydroquinone. Quinone + Succinate <=> Hydroquinone + Fumarate (R02164, EC 1.3.5.1). Catalysed by succinate dehydrogenase flavoprotein subunit: BRLA_c011730; succinate dehydrogenase iron-sulfur subunit: BRLA_c011740; succinate dehydrogenase cytochrome b subunit: sdhC (BRLA_c011720).
- Ubiquinone + NADH + H+ => Ubiquinol + NAD+. Ubiquinone + NADH + H+ + 4 H+ <=> Ubiquinol + NAD+ + 4 H+ (R11945, EC 7.1.1.2). Catalysed by NADH-quinone oxidoreductase subunit A: BRLA_c044280; NADH-quinone oxidoreductase subunit B: BRLA_c044270; NADH-quinone oxidoreductase subunit C: BRLA_c044260; NADH-quinone oxidoreductase subunit D: BRLA_c044250; NADH-quinone oxidoreductase subunit H: BRLA_c044240; NADH-quinone oxidoreductase subunit I: BRLA_c044230; NADH-quinone oxidoreductase subunit J: BRLA_c044220; NADH-quinone oxidoreductase subunit K: BRLA_c044210; NADH-quinone oxidoreductase subunit L: BRLA_c044200; NADH-quinone oxidoreductase subunit M: BRLA_c044190; NADH-quinone oxidoreductase subunit N: BRLA_c044180.

## Other genes on the map
- yjlD_1 (BRLA_c010640): NADH dehydrogenase-like protein YjlD [K03885; EC 1.6.5.9]
- BRLA_c040740: NADH dehydrogenase-like protein [K03885; EC 1.6.5.9]
- BRLA_c019390: cytochrome b6-f complex iron-sulfur subunit [K03886; EC 7.1.1.8]
- qcrB (BRLA_c019400): cytochrome b subunit protein CBB3 [K03887; EC 7.1.1.8]
- cccA (BRLA_c019410): cytochrome b subunit protein B6 [K03888; EC 7.1.1.8]
- BRLA_c023500: protoheme IX farnesyltransferase 1 [K02257; EC 2.5.1.141]
- BRLA_c042430: protoheme IX farnesyltransferase 2 [K02257; EC 2.5.1.141]
- BRLA_c010530: cytochrome c oxidase subunit 4B [K02277; EC 7.1.1.9]
- BRLA_c010520: cytochrome c oxidase subunit 3 [K02276; EC 7.1.1.9]
- BRLA_c010510: cytochrome c oxidase subunit 1 [K02274; EC 7.1.1.9]
- BRLA_c027940: cytochrome c oxidase subunit 1 [K02274; EC 7.1.1.9]
- BRLA_c010500: cytochrome c oxidase subunit 2 precursor [K02275; EC 7.1.1.9]
- BRLA_c027950: cytochrome c oxidase subunit 2 [K02275; EC 7.1.1.9]
- BRLA_c042420: heme A synthase [K02259; EC 1.17.99.9]
- BRLA_c036680: quinol oxidase subunit 4 [K02829; EC 7.1.1.5]
- BRLA_c045680: quinol oxidase subunit 4 [K02829; EC 7.1.1.5]
- BRLA_c036690: quinol oxidase subunit 3 [K02828; EC 7.1.1.5]
- BRLA_c045670: quinol oxidase subunit 3 [K02828; EC 7.1.1.5]
- BRLA_c036700: quinol oxidase subunit 1 [K02827; EC 7.1.1.5]
- BRLA_c045660: quinol oxidase subunit 1 [K02827; EC 7.1.1.5]
- BRLA_c036710: quinol oxidase subunit 2 precursor [K02826; EC 7.1.1.5]
- BRLA_c045650: quinol oxidase subunit 2 precursor [K02826; EC 7.1.1.5]
- BRLA_c003920: putative cytochrome bd menaquinol oxidase subunit I [K00425; EC 7.1.1.7]
- BRLA_c015620: putative cytochrome bd menaquinol oxidase subunit I [K00425; EC 7.1.1.7]
- BRLA_c016350: cytochrome bd ubiquinol oxidase subunit 1 [K00425; EC 7.1.1.7]
- ythB_1 (BRLA_c003930): putative cytochrome bd menaquinol oxidase subunit II [K00426; EC 7.1.1.7]
- ythB_2 (BRLA_c015610): putative cytochrome bd menaquinol oxidase subunit II [K00426; EC 7.1.1.7]
- BRLA_c016360: cytochrome bd-I ubiquinol oxidase subunit 2 [K00426; EC 7.1.1.7]
- BRLA_c044340: ATP synthase subunit alpha [K02111; EC 7.1.2.2, 7.2.2.1]
- BRLA_c044320: ATP synthase subunit beta [K02112; EC 7.1.2.2, 7.2.2.1]
- atpG (BRLA_c044330): F-ATPase gamma subunit AtpG [K02115]
- atpH (BRLA_c044350): F-type ATPase subunit delta [K02113]
- atpC (BRLA_c044310): F-ATPase epsilon subunit AtpC [K02114]
- atpB (BRLA_c044380): F-ATPase subunit 6 [K02108]
- atpF (BRLA_c044360): F-type ATPase subunit b [K02109]
- atpE (BRLA_c044370): lipid-binding protein AtpE [K02110]
- BRLA_c036630: manganese-dependent inorganic pyrophosphatase [K15986; EC 3.6.1.1]
- ppaX_3 (BRLA_c045390): pyrophosphatase PpaX [K06019; EC 3.6.1.1]

## Modules complete in this genome
- Cytochrome bc1 complex respiratory unit (M00151)
- Cytochrome c oxidase, prokaryotes (M00155)
- Cytochrome aa3-600 menaquinol oxidase (M00416)
- F-type ATPase, prokaryotes and chloroplasts (M00157)
